Heme O biosynthesis in Stenotrophomonas beteli

Class: Porphyrin-containing compound metabolism. Proteins placed by automatic annotation (unreviewed entries).

Sub-pathway: heme O from protoheme
Step 1 of 1: heme o synthase (EC 2.5.1.141). Genes: cyoE (ARC23_14405, A0A0R0B690)
  heme b + (2E,6E)-farnesyl diphosphate + H2O = Fe(II)-heme o + diphosphate [RHEA:28070]
